Organism: Salinomyces thailandicus. Proteins placed by automatic annotation (unreviewed entries).

Sub-pathway: sulfite from sulfate
Step 1 of 3: sulfate adenylyltransferase (EC 2.7.7.4); adenylyl-sulfate kinase (EC 2.7.1.25). Genes: MET3 (B0A50_06457, A0A4U0TPF0)
  sulfate + ATP + H(+) = adenosine 5'-phosphosulfate + diphosphate [RHEA:18133]
  adenosine 5'-phosphosulfate + ATP = 3'-phosphoadenylyl sulfate + ADP + H(+) [RHEA:24152]
Step 2 of 3: adenylyl-sulfate kinase (EC 2.7.1.25). Genes: B0A50_03018 (A0A4U0U195)
  adenosine 5'-phosphosulfate + ATP = 3'-phosphoadenylyl sulfate + ADP + H(+) [RHEA:24152]

Pathway: hydrogen sulfide biosynthesis (sulfur metabolism) in Salinomyces thailandicus.
